Organism: Mycolicibacterium tokaiense. Proteins placed by automatic annotation (unreviewed entries).

Sub-pathway: L-glutamate from L-proline
Step 1 of 2: proline dehydrogenase (EC 1.5.5.2). Genes: fadM_2 (NCTC10821_04477, A0A378TM50)
  L-proline + a quinone = (S)-1-pyrroline-5-carboxylate + a quinol + H(+) [RHEA:23784]
Step 2 of 2: L-glutamate gamma-semialdehyde dehydrogenase (EC 1.2.1.88). Genes: rocA1 (NCTC10821_04476, A0A378TJF8)
  L-glutamate 5-semialdehyde + NAD(+) + H2O = L-glutamate + NADH + 2 H(+) [RHEA:30235]

Pathway: L-proline degradation into L-glutamate (amino-acid degradation) in Mycolicibacterium tokaiense.
